Carbohydrates and related molecules in Enterococcus malodoratus ATCC 43197
Subsystem of EMBL GEMs Enterococcus malodoratus ATCC 43197, a genome-scale metabolic model of Enterococcus malodoratus ATCC 43197. It holds 12 reactions and 9 genes.
The model file names no subsystems; reactions are grouped by the subsystem or pathway that their identifiers have in BiGG, VMH, KEGG or MetaCyc, so a group may be only a fragment of its pathway.

1. Aldehyde dehydrogenase  propanal  NAD
   H2O + Nicotinamide adenine dinucleotide + Propanal -> 2 H+ + Nicotinamide adenine dinucleotide - reduced + Propionate (n-C3:0)  (cytosol)
   Genes: WP_010741818.1

2. Aldehyde dehydrogenase  aminoacetaldehyde  NAD
   H2O + Nicotinamide adenine dinucleotide + Aminoacetaldehyde -> Glycine + H+ + Nicotinamide adenine dinucleotide - reduced  (cytosol)
   Genes: WP_010741818.1

3. Arabinose reductase, EC 1.1.1.2, 1.1.1.21
   L-Arabinose + H+ + Nicotinamide adenine dinucleotide phosphate - reduced <-> Nicotinamide adenine dinucleotide phosphate + L Arabinitol  (cytosol)
   Genes: PGP85_RS18975

4. Beta glucosidase  cellobiose, EC 3.2.1.21, 3.2.1.74
   H2O + Cellobiose -> 2 D-Glucose  (extracellular space)
   Genes: WP_010741004.1

5. Beta glucosidase  methyl alpha D glucoside, EC 3.2.1.21
   H2O + Alpha Methyl D glucoside -> D-Glucose + Methanol  (extracellular space)
   Genes: WP_010741004.1

6. Beta glucosidase, EC 3.2.1.21
   H2O + Beta Methylglucoside -> D-Glucose + Methanol  (extracellular space)
   Genes: WP_010741004.1

7. Glyoxalate carboligase, EC 4.1.1.47
   2 Glyoxylate + H+ -> CO2 + 2 Hydroxy 3 oxopropanoate  (cytosol)
   Genes: spxB

8. 2 hydroxy 3 oxopropionate reductase  NAD, EC 1.1.1, 1.1.1.60
   (R)-Glycerate + Nicotinamide adenine dinucleotide <-> H+ + Nicotinamide adenine dinucleotide - reduced + 2 Hydroxy 3 oxopropanoate  (cytosol)
   Genes: WP_010740404.1

9. Methyl cis aconitase
   2-Methylcitrate <-> Methylisocitrate  (cytosol)

10. Maltodextrin glucosidase  dextrin
   2 H2O + Dextrin -> 2 D-Glucose  (cytosol)
   Genes: WP_010742302.1

11. B phosphoglucomutase, EC 5.4.2.6
   Beta D glucose 6 phosphate <-> Beta D Glucose 1 phosphate  (cytosol)
   Genes: WP_010739799.1

12. Salicin 6 phosphate glucohydrolase, EC 3.2.1.86
   H2O + Salicin 6-phosphate -> D-Glucose 6-phosphate + 2 Hydroxymethyl phenol  (cytosol)
   Genes: WP_010739782.1 or WP_010742331.1